Thiamine diphosphate biosynthesis in Plasmodium ovale

Class: Cofactor biosynthesis. Proteins placed by automatic annotation (unreviewed entries).

Sub-pathway: 4-methyl-5-(2-phosphoethyl)-thiazole from 5-(2-hydroxyethyl)-4-methylthiazole
Step 1 of 1: hydroxyethylthiazole kinase (EC 2.7.1.50). Genes: PocGH01_14065200 (POCGH01_14065200, A0A1D3UAV1)
  5-(2-hydroxyethyl)-4-methylthiazole + ATP = 4-methyl-5-(2-phosphooxyethyl)-thiazole + ADP + H(+) [RHEA:24212]

Sub-pathway: thiamine phosphate from 4-amino-2-methyl-5-diphosphomethylpyrimidine and 4-methyl-5-(2-phosphoethyl)-thiazole
Step 1 of 1: thiamine phosphate synthase (EC 2.5.1.3). Genes: PocGH01_11042900 (POCGH01_11042900, A0A1D3TJI4)
  2-[(2R,5Z)-2-carboxy-4-methylthiazol-5(2H)-ylidene]ethyl phosphate + 4-amino-2-methyl-5-(diphosphooxymethyl)pyrimidine + 2 H(+) = thiamine phosphate + CO2 + diphosphate [RHEA:47844]
  4-methyl-5-(2-phosphooxyethyl)-thiazole + 4-amino-2-methyl-5-(diphosphooxymethyl)pyrimidine + H(+) = thiamine phosphate + diphosphate [RHEA:22328]
  2-(2-carboxy-4-methylthiazol-5-yl)ethyl phosphate + 4-amino-2-methyl-5-(diphosphooxymethyl)pyrimidine + 2 H(+) = thiamine phosphate + CO2 + diphosphate [RHEA:47848]
